Organism: Rhodococcus pyridinivorans. Proteins placed by automatic annotation (unreviewed entries).

Sub-pathway: L-tryptophan from chorismate
Step 1 of 5: anthranilate synthase (EC 4.1.3.27). Genes: trpE (INP59_13410, A0A7M2XGU2)
  chorismate + L-glutamine = anthranilate + pyruvate + L-glutamate + H(+) [RHEA:21732]
Step 2 of 5: anthranilate phosphoribosyltransferase (EC 2.4.2.18). Genes: trpD (INP59_14015, A0A7M2XHG7)
  N-(5-phospho-beta-D-ribosyl)anthranilate + diphosphate = 5-phospho-alpha-D-ribose 1-diphosphate + anthranilate [RHEA:11768]
Step 3 of 5: phosphoribosylanthranilate isomerase (EC 5.3.1.24). Genes: trpF (INP59_23795, A0A7M2XLV9)
  N-(5-phospho-beta-D-ribosyl)anthranilate = 1-(2-carboxyphenylamino)-1-deoxy-D-ribulose 5-phosphate [RHEA:21540]
Step 4 of 5: indole-3-glycerol-phosphate synthase (EC 4.1.1.48). Genes: trpC (INP59_13400, A0A7T7LEG2)
  1-(2-carboxyphenylamino)-1-deoxy-D-ribulose 5-phosphate + H(+) = (1S,2R)-1-C-(indol-3-yl)glycerol 3-phosphate + CO2 + H2O [RHEA:23476]
Step 5 of 5: tryptophan synthase (EC 4.2.1.20). Genes: trpA (INP59_13390, A0A495NQI3), INP59_06830 (A0A7M2XQB4), trpB (INP59_13395, A0A7T7LEQ7)
  (1S,2R)-1-C-(indol-3-yl)glycerol 3-phosphate + L-serine = D-glyceraldehyde 3-phosphate + L-tryptophan + H2O [RHEA:10532]

Pathway: L-tryptophan biosynthesis (amino-acid biosynthesis) in Rhodococcus pyridinivorans.
